Organism: Alistipes shahii WAL 8301. Proteins placed by automatic annotation (unreviewed entries).

Sub-pathway: D-alanine from L-alanine
Step 1 of 1: alanine racemase (EC 5.1.1.1). Genes: AL1_26280 (D4IPF3)
  L-alanine = D-alanine [RHEA:20249]

Pathway: D-alanine biosynthesis (amino-acid biosynthesis) in Alistipes shahii WAL 8301.
